# LOC104227299 targets

Organism: Nicotiana sylvestris
Source: PlantRegMap

Genes with the motif in their promoter (264):
LOC104209954, LOC104210109, LOC104210180, LOC104210248, LOC104210581, LOC104210950, LOC104211081, LOC104211245, LOC104211384, LOC104211939, LOC104211988, LOC104212092, LOC104212376, LOC104212933, LOC104212949, LOC104212997, LOC104212998, LOC104213127, LOC104213342, LOC104213462, LOC104213712, LOC104213714, LOC104213771, LOC104213900, LOC104213927,
LOC104213978, LOC104214159, LOC104214208, LOC104214585, LOC104214612, LOC104214759, LOC104214873, LOC104215398, LOC104215560, LOC104215992, LOC104216284, LOC104216304, LOC104216336, LOC104216385, LOC104216617, LOC104216681, LOC104216748, LOC104216805, LOC104216886, LOC104216898, LOC104217088, LOC104217426, LOC104217709, LOC104217994, LOC104218030,
LOC104218174, LOC104218289, LOC104218838, LOC104219235, LOC104219318, LOC104219678, LOC104219789, LOC104220037, LOC104220068, LOC104220416, LOC104220452, LOC104220550, LOC104220717, LOC104220814, LOC104221015, LOC104221112, LOC104221123, LOC104221294, LOC104221398, LOC104221423, LOC104221494, LOC104221550, LOC104221770, LOC104221800, LOC104221974,
LOC104222092, LOC104222368, LOC104222631, LOC104222847, LOC104223035, LOC104223694, LOC104223740, LOC104224052, LOC104224198, LOC104224256, LOC104224309, LOC104224840, LOC104224854, LOC104225237, LOC104225314, LOC104225369, LOC104225466, LOC104225859, LOC104226021, LOC104226041, LOC104226254, LOC104226272, LOC104226283, LOC104226473, LOC104226666,
LOC104226919, LOC104227040, LOC104227196, LOC104227237, LOC104227248, LOC104227584, LOC104227645, LOC104227716, LOC104227731, LOC104227955, LOC104228065, LOC104228070, LOC104228144, LOC104228333, LOC104228374, LOC104228376, LOC104228485, LOC104228522, LOC104229023, LOC104229069, LOC104229178, LOC104229224, LOC104229247, LOC104229566, LOC104229598,
LOC104229993, LOC104230033, LOC104230160, LOC104230167, LOC104230241, LOC104230258, LOC104230375, LOC104231019, LOC104231028, LOC104231031, LOC104231308, LOC104231327, LOC104231394, LOC104231947, LOC104232258, LOC104232302, LOC104232377, LOC104232460, LOC104232597, LOC104232733, LOC104232957, LOC104233040, LOC104233104, LOC104233244, LOC104233367,
LOC104233396, LOC104233604, LOC104233649, LOC104233779, LOC104233780, LOC104233833, LOC104233870, LOC104234254, LOC104234458, LOC104234572, LOC104234633, LOC104234857, LOC104234865, LOC104234961, LOC104235242, LOC104235477, LOC104235937, LOC104236124, LOC104236189, LOC104236439, LOC104236521, LOC104236703, LOC104236760, LOC104236889, LOC104237124,
LOC104237439, LOC104237886, LOC104238106, LOC104238252, LOC104238356, LOC104238969, LOC104239053, LOC104239147, LOC104239153, LOC104239157, LOC104239179, LOC104239250, LOC104239418, LOC104239465, LOC104239520, LOC104239579, LOC104239931, LOC104239983, LOC104240199, LOC104240523, LOC104240750, LOC104240845, LOC104241186, LOC104241584, LOC104241599,
LOC104241746, LOC104241748, LOC104242062, LOC104242097, LOC104242387, LOC104242390, LOC104242521, LOC104242654, LOC104242682, LOC104242805, LOC104242861, LOC104242928, LOC104243170, LOC104243368, LOC104243415, LOC104243697, LOC104243854, LOC104243976, LOC104244031, LOC104244093, LOC104244267, LOC104244578, LOC104244710, LOC104244814, LOC104244932,
LOC104245064, LOC104245137, LOC104245330, LOC104245424, LOC104245565, LOC104245807, LOC104245892, LOC104245961, LOC104246217, LOC104246391, LOC104246633, LOC104246753, LOC104247026, LOC104247061, LOC104247208, LOC104247386, LOC104247394, LOC104247461, LOC104247472, LOC104247739, LOC104248134, LOC104248238, LOC104248244, LOC104248260, LOC104248294,
LOC104248407, LOC104248477, LOC104248501, LOC104248551, LOC104248687, LOC104248846, LOC104248880, LOC104249307, LOC104249537, LOC104249632, LOC104249702, petG, TRNAC-GCA, TRNAG-UCC
